Organism: Homo sapiens
Evidence: text mining, prediction, high-throughput screens or automatic expansion of pathway diagrams; not curated as such by hand

Text-mined or predicted regulation:
1. ESR1 (Estrogen receptor) regulates transcription of [this gene product] [HTRIdb, PAZAR, DoRothEA confidence D; PMID 18414489]
2. Transcription factors without a cited paper, each regulates transcription of [this gene product]: ADNP, ATF7, CLOCK, FOSL1, GFI1B, JUN, JUNB, JUND, KLF3, MAFG, MEIS2, NR5A2, PKNOX1, POU4F2, SOX11, SOX6, ZNF24, ZNF83 [ReMap, DoRothEA confidence D]; CEBPA, CTCF, FOS, FOXA1, HNF4A, SPI1, STAT1, TFAP2C, ZNF263 [PAZAR, DoRothEA confidence D]; FOSL2 [JASPAR, ReMap, DoRothEA confidence C]; FOXJ2 [HOCOMOCO, ReMap, DoRothEA confidence C]; GATA2 [JASPAR, PAZAR, DoRothEA confidence C]; GATA3 [HOCOMOCO, PAZAR, DoRothEA confidence C]; MITF [ARACNe-GTEx, PAZAR, DoRothEA confidence D]

Target: RHOBTB1
Identifier: O94844
Protein name: Rho-related BTB domain-containing protein 1